Ribosome 30S subunit in Leptothrix cholodnii SP-6

Genome GCF_000019785.1 (Betaproteobacteria); 21 of 21 orthologous groups present.

- RpsA, Ribosomal protein S1 (COG0539): LCHO_RS04805 (WP_012345998.1, 562 aa)
- RpsB, Ribosomal protein S2 (COG0052): LCHO_RS14260 (WP_012347869.1, 248 aa)
- RpsC, Ribosomal protein S3 (COG0092): LCHO_RS19885 (WP_012348992.1, 285 aa)
- RpsD, Ribosomal protein S4 or related protein (COG0522): LCHO_RS19545 (WP_012348924.1, 207 aa)
- RpsE, Ribosomal protein S5 (COG0098): LCHO_RS19580 (WP_012348931.1, 172 aa)
- RpsF, Ribosomal protein S6 (COG0360): LCHO_RS14160 (WP_012347849.1, 121 aa)
- RpsG, Ribosomal protein S7 (COG0049): LCHO_RS19215 (WP_012348863.1, 156 aa)
- RpsH, Ribosomal protein S8 (COG0096): LCHO_RS19595 (WP_012348934.1, 131 aa)
- RpsI, Ribosomal protein S9 (COG0103): LCHO_RS17205 (WP_012348456.1, 130 aa)
- RpsJ, Ribosomal protein S10 (COG0051): LCHO_RS19230 (WP_012348866.1, 103 aa)
- RpsK, Ribosomal protein S11 (COG0100): LCHO_RS19550 (WP_012348925.1, 134 aa)
- RpsL, Ribosomal protein S12 (COG0048): LCHO_RS19210 (WP_012348862.1, 125 aa)
- RpsM, Ribosomal protein S13 (COG0099): LCHO_RS19555 (WP_012348926.1, 121 aa)
- RpsN, Ribosomal protein S14 (COG0199): LCHO_RS19600 (WP_012348935.1, 101 aa)
- RpsO, Ribosomal protein S15P/S13E (COG0184): LCHO_RS07460 (WP_085986841.1, 89 aa)
- RpsP, Ribosomal protein S16 (COG0228): LCHO_RS03410 (WP_012345718.1, 86 aa)
- RpsQ, Ribosomal protein S17 (COG0186): LCHO_RS19870 (WP_012348989.1, 98 aa)
- RpsR, Ribosomal protein S18 (COG0238): LCHO_RS14150 (WP_012347847.1, 94 aa)
- RpsS, Ribosomal protein S19 (COG0185): LCHO_RS19895 (WP_012348994.1, 91 aa)
- RpsT, Ribosomal protein S20 (COG0268): LCHO_RS03350 (WP_012345706.1, 100 aa)
- RpsU, Ribosomal protein S21 (COG0828): LCHO_RS08940 (WP_012346814.1, 70 aa)
